Organism: Rhodomicrobium vannielii ATCC 17100, genome GCF_000166055.1 (Alphaproteobacteria); 21 of 21 orthologous groups of one pathway present.

- RpsA, Ribosomal protein S1 (COG0539): RVAN_RS04580 (WP_013418592.1, 576 aa)
- RpsB, Ribosomal protein S2 (COG0052): RVAN_RS10020 (WP_013419616.1, 351 aa)
- RpsC, Ribosomal protein S3 (COG0092): RVAN_RS15000 (WP_013420559.1, 254 aa)
- RpsD, Ribosomal protein S4 or related protein (COG0522): RVAN_RS00735 (WP_013417845.1, 205 aa)
- RpsE, Ribosomal protein S5 (COG0098): RVAN_RS15055 (WP_013420570.1, 193 aa)
- RpsF, Ribosomal protein S6 (COG0360): RVAN_RS04720 (WP_013418618.1, 174 aa)
- RpsG, Ribosomal protein S7 (COG0049): RVAN_RS14950 (WP_013420549.1, 156 aa)
- RpsH, Ribosomal protein S8 (COG0096): RVAN_RS15040 (WP_013420567.1, 132 aa)
- RpsI, Ribosomal protein S9 (COG0103): RVAN_RS16220 (WP_013420789.1, 165 aa)
- RpsJ, Ribosomal protein S10 (COG0051): RVAN_RS14965 (WP_013420552.1, 102 aa)
- RpsK, Ribosomal protein S11 (COG0100): RVAN_RS15085 (WP_013420576.1, 129 aa)
- RpsL, Ribosomal protein S12 (COG0048): RVAN_RS14945 (WP_013420548.1, 123 aa)
- RpsM, Ribosomal protein S13 (COG0099): RVAN_RS15080 (WP_013420575.1, 122 aa)
- RpsN, Ribosomal protein S14 (COG0199): RVAN_RS15035 (WP_013420566.1, 101 aa)
- RpsO, Ribosomal protein S15P/S13E (COG0184): RVAN_RS00350 (WP_013417767.1, 89 aa)
- RpsP, Ribosomal protein S16 (COG0228): RVAN_RS14615 (WP_013420483.1, 118 aa)
- RpsQ, Ribosomal protein S17 (COG0186): RVAN_RS15015 (WP_013420562.1, 84 aa)
- RpsR, Ribosomal protein S18 (COG0238): RVAN_RS04725 (WP_013418619.1, 83 aa)
- RpsS, Ribosomal protein S19 (COG0185): RVAN_RS14990 (WP_013420557.1, 92 aa)
- RpsT, Ribosomal protein S20 (COG0268): RVAN_RS18500 (WP_013421211.1, 90 aa)
- RpsU, Ribosomal protein S21 (COG0828): RVAN_RS11570 (WP_013419901.1, 76 aa)

Pathway or system: Ribosome 30S subunit.
